Urea cycle in Metarhizium rileyi

Class: Nitrogen metabolism. Proteins placed by automatic annotation (unreviewed entries).

Sub-pathway: L-ornithine and urea from L-arginine
Step 1 of 1: arginase (EC 3.5.3.1). Genes: NOR_03206 (A0A167FKS7)
  L-arginine + H2O = urea + L-ornithine [RHEA:20569]
